One subsystem of AGORA2 Clostridium ihumii AP5, a genome-scale metabolic model of Clostridium ihumii AP5, version 2.01: 12 reactions and 6 genes.

reaction | equation | compartment | EC | gene rule | PMID
acyl-CoA dehydrogenase (Isobutiryl-CoA) | 2 isobutyryl-CoA(4-) + O2 => 2 2-Methylprop-2-enoyl-CoA + 2 H2O | cytosol | 1.3.8.1 | BN346_RS04195 | -
Isoleucine Transaminase | 2-Oxoglutarate + L-isoleucine <=> 3-methyl-2-oxopentanoate + L-glutamate | cytosol | 2.6.1.42 | BN346_RS14245 | -
2-oxoisovalerate dehydrogenase (acylating; 3-methyl-2-oxopentanoate) | 3-methyl-2-oxopentanoate + CoA + NAD+ => 2-methylbutanoyl-CoA(4-) + CO2 + NADH | cytosol | 1.2.1.25 | - | -
(S)-2-methylbutanoyl-CoA:oxygen 2,3-oxidoreductase | 2 2-methylbutanoyl-CoA(4-) + O2 => 2 2-methylcrotonoyl-CoA(4-) + 2 H2O | cytosol | 1.3.8.1 | BN346_RS04195 | -
Leucine Transaminase | 2-Oxoglutarate + L-leucine <=> 4-methyl-2-oxopentanoate + L-glutamate | cytosol | 2.6.1.42, 2.6.1.6, 2.6.1.67 | BN346_RS14245 | -
2-oxoisovalerate dehydrogenase (acylating; 4-methyl-2-oxopentaoate) | 4-methyl-2-oxopentanoate + CoA + NAD+ <=> CO2 + Isovaleryl-CoA + NADH | cytosol | 1.2.1.25 | - | -
Valine Transaminase | 2-Oxoglutarate + L-valine <=> 3-methyl-2-oxobutanoate + L-glutamate | cytosol | 2.6.1.42, 2.6.1.6 | BN346_RS14245 | -
2-Methylacetyl-CoA thiolase | 2-methylacetoacetyl-CoA(4-) + CoA => Acetyl-CoA + Propanoyl-CoA | cytosol | 2.3.1.16 | BN346_RS16690 | -
3-oxoacid CoA-transferase (Succinyl-CoA: acetoacetate) | Acetoacetate + Succinyl-CoA <=> Acetoacetyl-CoA + Succinate | cytosol | 2.8.3.5 | BN346_RS18955 and BN346_RS18960 | -
(S)-2-Aceto-2-hydroxybutanoate pyruvate-lyase (carboxylating) | 2-Oxobutanoate + Hydroxy ethyl Thiamin diphosphate <=> (S)-2-Aceto-2-hydroxybutanoate + Thiamine diphosphate | cytosol | 2.2.1.6 | BN346_RS17945 and unknown gene | -
pyruvatethiamin diphosphate acetaldehydetransferase | H+ + Pyruvate + Thiamine diphosphate => CO2 + Hydroxy ethyl Thiamin diphosphate | cytosol | 2.2.1.6 | unknown gene and BN346_RS17945 | -
2-Acetolactate pyruvate-lyase (carboxylating) | (S)-2-Acetolactate + Thiamine diphosphate <=> Hydroxy ethyl Thiamin diphosphate + Pyruvate | cytosol | 2.2.1.6 | unknown gene and BN346_RS17945 | -

Genes: BN346_RS17945, BN346_RS04195, BN346_RS14245, BN346_RS16690, BN346_RS18955, BN346_RS18960

Subsystem: Valine, leucine, and isoleucine metabolism